# Solute transport > primary active transport > V-type ATPase complex > membrane V0 subcomplex > subunit e

Organism: Selaginella moellendorffii
Source: MapMan bin assignment (PLAZA 5.0)

Genes assigned to this bin (2):
- SMO139G0082
- SMO197G0080

Identifier: 24.1.1.1.4
Parent bin: Solute transport > primary active transport > V-type ATPase complex > membrane V0 subcomplex
